Exchange and demand reactions in Pyrobaculum islandicum DSM 4184
Subsystem of KBase model GCF_000015205.1, a genome-scale metabolic model of Pyrobaculum islandicum DSM 4184. It holds 60 reactions.

Boundary reactions, extracellular space, leaves the system: Arsenate; Gly-Gln; CO2; Vitamin B12r; Gly-Tyr; Gly-Phe; Amylotriose; ala-L-asp-L; Gly-Leu; Gly-Cys; Thiamin; ala-L-glu-L; L-Lysine; L-Isoleucine; Hg2+; gly-glu-L; met-L-ala-L; L-Lactate; Maltose; Ala-His; Gly-Met; L-Leucine; Cys-Gly; Spermidine; Maltohexaose; ala-L-Thr-L; L-Glutamine; Ala-Gln; L-Valine; Cd2+; Arsenite; Cbl; L-alanylglycine; Ala-Leu; gly-pro-L; gly-asn-L; gly-asp-L; Putrescine; Pb; L-Arabinose; Vitamin B12.

Boundary reactions, extracellular space, both ways: Fe2+; Co2+; Zn2+; Mg; Cl-; Mn2+; fe3; D-Glucose; NH3; Phosphate; Ca2+; K+; O2; H+; H2O; Cu2+; Sulfate.

Boundary reactions, cytosol, leaves the system: glycogen(n-1); Biomass.